EMBL GEMs Pseudomonas zeshuii KACC 15471: Arginine and proline metabolism
Organism: Pseudomonas zeshuii KACC 15471
44 reactions and 48 genes.
The model file names no subsystems; reactions are grouped by the subsystem or pathway that their identifiers have in BiGG, VMH, KEGG or MetaCyc, so a group may be only a fragment of its pathway.

- N2-Acetyl-L-ornithine + H2O -> Acetate + Ornithine in the cytosol. Acetylornithine deacetylase (EC 3.5.1.16), encoded by WP_010796721.1.
- Carbamoyl phosphate + Ornithine <-> L-Citrulline + H+ + Phosphate in the cytosol. Ornithine carbamoyltransferase (EC 2.1.3.3), encoded by WP_010795088.1 or WP_010795902.1.
- L-Aspartate + ATP + L-Citrulline -> AMP + N(omega)-(L-Arginino)succinate + H+ + Diphosphate in the cytosol. Argininosuccinate synthase (EC 6.3.4.5), encoded by WP_010797818.1.
- N(omega)-(L-Arginino)succinate <-> L-Arginine + Fumarate in the cytosol. Argininosuccinate lyase (EC 4.3.2.1), encoded by WP_010796533.1 or WP_073450444.1.
- L-Arginine + H+ -> Agmatine + CO2 in the cytosol. Arginine decarboxylase (EC 4.1.1.19), encoded by WP_010795417.1.
- Agmatine + H2O -> Putrescine + Urea in the cytosol. Agmatinase (EC 3.5.3.11), no gene assigned.
- 2-Oxoglutarate + Putrescine -> 4-Aminobutanal + L-Glutamate in the cytosol. Putrescine Transaminase (EC 2.6.1.82), no gene assigned.
- 4-Aminobutanal + H2O + NAD+ -> 4-Aminobutanoate + 2 H+ + NADH in the cytosol. Aminobutyraldehyde dehydrogenase (EC 1.2.1.3), encoded by WP_010796107.1.
- 4-Aminobutanoate + 2-Oxoglutarate -> L-Glutamate + Succinic semialdehyde in the cytosol. 4-aminobutyrate transaminase (EC 2.6.1.19), encoded by WP_010795682.1 or WP_010796403.1 or WP_010796407.1.
- Acetyl-CoA + L-Glutamate -> N-Acetyl-L-glutamate + CoA + H+ in the cytosol. N-acetylglutamate synthase (EC 2.3.1.1), encoded by WP_010795307.1 or WP_010796722.1.
- N-Acetyl-L-glutamate + ATP -> N-Acetyl-L-glutamyl 5-phosphate + ADP in the cytosol. Acetylglutamate kinase (EC 2.7.2.8), encoded by WP_010796452.1.
- N-Acetyl-L-glutamate 5-semialdehyde + NADP+ + Phosphate <-> N-Acetyl-L-glutamyl 5-phosphate + H+ + NADPH in the cytosol. N-acetyl-g-glutamyl-phosphate reductase (EC 1.2.1.38), encoded by WP_010796117.1.
- N2-Acetyl-L-ornithine + 2-Oxoglutarate <-> N-Acetyl-L-glutamate 5-semialdehyde + L-Glutamate in the cytosol. Acetylornithine transaminase (EC 2.6.1.11), encoded by WP_010794963.1 or WP_010798615.1.
- ATP + L-Glutamate -> ADP + L-Glutamate 5-phosphate in the cytosol. Glutamate 5-kinase (EC 2.7.2.11), encoded by WP_037030764.1.
- L-Glutamate 5-phosphate + H+ + NADPH -> L-Glutamate 5-semialdehyde + NADP+ + Phosphate in the cytosol. Glutamate-5-semialdehyde dehydrogenase (EC 1.2.1.41), encoded by WP_010797091.1.
- L-Glutamate 5-semialdehyde -> 1-Pyrroline-5-carboxylate + H+ + H2O in the cytosol. L-glutamate 5-semialdehyde dehydratase (spontaneous), spontaneous (no gene).
- 1-Pyrroline-5-carboxylate + 2 H2O + NAD+ -> L-Glutamate + H+ + NADH in the cytosol. 1-pyrroline-5-carboxylate dehydrogenase (EC 1.5.1.12), encoded by WP_010795904.1.
- L-Glutamate + 2-keto-4-methylthiobutyrate -> 2-Oxoglutarate + L-Methionine in the cytosol. 2-keto-4-methylthiobutyrate transamination (EC 2.6.1.5, 2.6.1.57), encoded by WP_010797896.1 or WP_010798115.1.
- 2-Oxoglutarate + N2-Succinyl-L-ornithine -> L-Glutamate + N2-Succinyl-L-glutamate 5-semialdehyde in the cytosol. Succinylornithine transaminase (EC 2.6.1.81), encoded by WP_010794963.1.
- H2O + NAD+ + N2-Succinyl-L-glutamate 5-semialdehyde -> 2 H+ + NADH + N2-Succinyl-L-glutamate in the cytosol. Succinylglutamic semialdehyde dehydrogenase (EC 1.2.1.71), encoded by WP_073449331.1.
- H2O + N2-Succinyl-L-glutamate -> L-Glutamate + Succinate in the cytosol. Succinylglutamate desuccinylase (EC 3.5.1.96), encoded by WP_010794957.1.
- 1-Pyrroline-5-carboxylate + 2 H+ + NADPH -> NADP+ + L-Proline in the cytosol. Pyrroline-5-carboxylate reductase (EC 1.5.1.2), encoded by WP_010795404.1.
- FAD + L-Proline -> 1-Pyrroline-5-carboxylate + FADH2 + H+ in the cytosol. Proline dehydrogenase (EC 1.5.99.8), encoded by WP_010795904.1.
- H+ + NADH + Succinic semialdehyde <-> Gamma-hydroxybutyrate + NAD+ in the cytosol. Gamma-hydroxybutyrate dehydrogenase (NADH) (EC 1.1.1.61), encoded by WP_083603183.1.
- H2O + NAD+ + Succinic semialdehyde -> 2 H+ + NADH + Succinate in the cytosol. Succinate-semialdehyde dehydrogenase (NAD) (EC 1.2.1.24), encoded by WP_010795683.1 or WP_083603183.1.
- H2O + NADP+ + Succinic semialdehyde -> 2 H+ + NADPH + Succinate in the cytosol. Succinate-semialdehyde dehydrogenase (NADP) (EC 1.2.1.79), encoded by WP_010795683.1.
- S-Adenosylmethioninamine + Putrescine -> 5-Methylthioadenosine + H+ + Spermidine in the cytosol. Spermidine synthase (EC 2.5.1.16), encoded by WP_010798006.1.
- 5-Methylthioadenosine + Phosphate -> Adenine + 5-Methylthio-5-deoxy-D-ribose 1-phosphate in the cytosol. 5  methylthioadenosine phosphorylase (EC 2.4.2.28), encoded by WP_010797704.1.
- 5-Methylthio-5-deoxy-D-ribose 1-phosphate <-> 5-Methylthio-5-deoxy-D-ribulose 1-phosphate in the cytosol. 5-methylthioribose-1-phosphate isomerase (EC 5.3.1.23), encoded by WP_010797854.1.
- 5-Methylthio-5-deoxy-D-ribulose 1-phosphate -> H2O + 2,3-diketo-5-methylthio-1-phosphopentane in the cytosol. 5-Methylthio-5-deoxy-D-ribulose 1-phosphate dehydratase (EC 4.2.1.109), encoded by WP_010798002.1.
- 3 H2O + 2 NAD+ + 2,3-diketo-5-methylthio-1-phosphopentane -> Formate + 4 H+ + 2 NADH + Phosphate + 2-keto-4-methylthiobutyrate in the cytosol. 2,3-diketo-5-methylthio-1-phosphopentane degradation reaction, no gene assigned.
- ATP + Reduced glutathione + Spermidine -> ADP + Glutathionylspermidine + H+ + Phosphate in the cytosol. Glutathionylspermidine synthetase (EC 6.3.1.8, 6.3.1.9), encoded by WP_010798795.1.
- Glutathionylspermidine + H2O -> Reduced glutathione + Spermidine in the cytosol. Glutathionylspermidine amidase (EC 3.5.1.-, 3.5.1.78), encoded by WP_010798795.1.
- L-Arginine + Pyruvate <-> L-Alanine + 2-Oxoarginine in the cytosol. L Arginine pyruvate transaminase (EC 2.6.1.84), encoded by WP_073450721.1.
- H+ + 2-Oxoarginine -> CO2 + 4-Guanidinobutanal in the cytosol. Oxoarginine decarboxylase (EC 4.1.1.75), encoded by WP_010794764.1.
- H2O + NAD+ + 4-Guanidinobutanal -> 2 H+ + NADH + 4 Guanidinobutanoate in the cytosol. 4 Guanidinobutanoate (EC 1.2.1.54), encoded by WP_073450043.1.
- H2O + 4 Guanidinobutanoate -> 4-Aminobutanoate + Urea in the cytosol. 4-Guanidinobutanoate amidinohydrolase (EC 3.5.3.7), encoded by WP_010794760.1.
- L-Arginine + Succinyl-CoA -> CoA + H+ + N2-Succinyl-L-arginine in the cytosol. Arginine succinyltransferase (EC 2.3.1.109), encoded by WP_010794961.1 and WP_010794962.1.
- 2 H+ + 2 H2O + N2-Succinyl-L-arginine -> CO2 + 2 Ammonium + N2-Succinyl-L-ornithine in the cytosol. Succinylarginine dihydrolase (EC 3.5.3.23), encoded by WP_010794959.1.
- Ornithine -> Ammonium + L-Proline in the cytosol. Ornithine cyclodeaminase (EC 4.3.1.12), encoded by WP_010798641.1 or WP_073450394.1.
- H+ + Ornithine -> CO2 + Putrescine in the cytosol. Ornithine Decarboxylase (EC 4.1.1.17), encoded by WP_010797224.1.
- S-Adenosyl-L-methionine + H+ -> S-Adenosylmethioninamine + CO2 in the cytosol. Adenosylmethionine decarboxylase (EC 4.1.1.50), encoded by WP_010795961.1.
- H2O + L-Prolinylglycine -> Glycine + L-Proline in the cytosol. Aminopeptidase (pro-gly), encoded by WP_010795343.1 or WP_010795925.1 or WP_010797962.1.
- 2 ATP + L-Glutamine + H2O + Bicarbonate -> 2 ADP + Carbamoyl phosphate + L-Glutamate + 2 H+ + Phosphate in the cytosol. Carbamoyl-phosphate synthase (glutamine-hydrolysing) (EC 6.3.5.5), encoded by WP_010796797.1 and WP_073450670.1.